MapMan bin: Protein modification > phosphorylation > TKL protein kinase superfamily > URK kinase families
Species: Solanum lycopersicum
Database: MapMan bin assignment (MapMan store resource 539)
Identifier: 18.4.1.29
Parent bin: Protein modification > phosphorylation > TKL protein kinase superfamily
Child terms with annotated genes: Protein modification > phosphorylation > TKL protein kinase superfamily > URK kinase families > protein kinase (URK-1) (2); Protein modification > phosphorylation > TKL protein kinase superfamily > URK kinase families > protein kinase (URK-2) (1); Protein modification > phosphorylation > TKL protein kinase superfamily > URK kinase families > protein kinase (URK-3) (1)

Protein modification > phosphorylation > TKL protein kinase superfamily > URK kinase families > protein kinase (URK-1) (2):
- LOC101259381 (probable receptor-like protein kinase At1g49730)
- LOC101259404 (probable receptor-like protein kinase At1g49730)

Protein modification > phosphorylation > TKL protein kinase superfamily > URK kinase families > protein kinase (URK-2) (1):
- Solyc05g005660

Protein modification > phosphorylation > TKL protein kinase superfamily > URK kinase families > protein kinase (URK-3) (1):
- LOC101247469 (probably inactive receptor-like protein kinase At2g46850)
